Organism: Nocardioides iriomotensis. Proteins placed by automatic annotation (unreviewed entries).

Other members. Genes: ETU37_01830 (A0A4Q5J8N4)

Pathway: UDP-alpha-D-xylose biosynthesis (nucleotide-sugar biosynthesis) in Nocardioides iriomotensis.
